Organism: Eucalyptus grandis
Source: MapMan bin assignment (PLAZA 5.0)

Genes assigned to this bin (1):
- LOC104433370 (fructokinase-like 2, chloroplastic)

MapMan bin: RNA biosynthesis > organelle machinery > RNA polymerase activities > plastid-encoded RNA polymerase (PEP) complex > essential co-factor components > component FLN2
Identifier: 15.6.1.2.2.12
Parent bin: RNA biosynthesis > organelle machinery > RNA polymerase activities > plastid-encoded RNA polymerase (PEP) complex > essential co-factor components
